Organism: Mus musculus (translated from human by orthology)
Evidence: text mining, prediction, high-throughput screens or automatic expansion of pathway diagrams; not curated as such by hand

Text-mined or predicted regulation:
1. Transcription factors without a cited paper, each regulates transcription of [this gene product]: Arid2, Arid3a, Erg, Etv1, Gtf2b, Nrf1, Stat5b, Tbp, Zbtb11, Zfx, Znf207 [ReMap, DoRothEA confidence D]; Cebpa, Ctcf, E2f4, Egr1, Esr1, Ets1, Foxa1, Gata2, Gata3, Hnf4a, Prdm14, Stat1, Tfap2c [PAZAR, DoRothEA confidence D]; E2f1 [PAZAR, ReMap, DoRothEA confidence B]; Elf1, Gabpa, Hbp1, Znf639 [ARACNe-GTEx, ReMap, DoRothEA confidence C]; Klf1, Nanog [HOCOMOCO, ReMap, DoRothEA confidence C]; Sp4 [ARACNe-GTEx, HOCOMOCO, ReMap, DoRothEA confidence B]

Target: Rnf38
Identifier: Q8BI21
Protein name: E3 ubiquitin-protein ligase RNF38